Receptor: Pag.A08G000269.1.v3.1
Organism: Populus alba x Populus glandulosa

Ligands in cell-cell communication lists:
1. Pag.B12G001249.1.v3.1: listed by PlantPhoneDB; from orthologs